One subsystem of AGORA2 Nosocomiicoccus massiliensis NP2, a genome-scale metabolic model of Nosocomiicoccus massiliensis NP2, version 2.01: 5 reactions.
Reactions are grouped by the subsystem they have in other AGORA2 strains.

1. Cobinamide adenyltransferase, EC 2.5.1.17
   ATP + Cobinamide + H+ <-> Adenosyl cobinamide + triphosphate(5-)  (cytoplasm)
   MetaNetX MNXR81868

2. Adenosyl cobinamide kinase, EC 2.7.1.156
   Adenosyl cobinamide + ATP -> Adenosyl cobinamide phosphate + ADP + H+  (cytoplasm)
   MetaNetX MNXR81559

3. Adenosyl cobinamide phosphate guanyltransferase, EC 2.7.1.156
   Adenosyl cobinamide phosphate + GTP + H+ -> Adenosine-GDP-cobinamide + Diphosphate  (cytoplasm)
   MetaNetX MNXR356

4. Adenosylcobalamin 5-phosphate synthase, EC 3.1.3.73
   Adenosine-GDP-cobinamide + N1-(alpha-D-ribosyl)-5,6-dimethylbenzimidazole -> Adenosylcobalamin + GMP + H+  (cytoplasm)
   MetaNetX MNXR81563

5. alpha-ribazole 5-phosphate phosphatase, EC 3.1.3.-
   N1-(5-Phospho-alpha-D-ribosyl)-5,6-dimethylbenzimidazole + H2O -> phosphate + N1-(alpha-D-ribosyl)-5,6-dimethylbenzimidazole  (cytoplasm)
   MetaNetX MNXR4671

Subsystem: Vitamin B12 metabolism